LOC_Os04g43680 targets (part 2 of 2)
Oryza sativa Japonica Group, PlantRegMap

Genes with the motif in their promoter, continued:
LOC_Os06g10740 LOC_Os06g10850 LOC_Os06g11135 LOC_Os06g11430 LOC_Os06g11860 LOC_Os06g12170 LOC_Os06g12610 LOC_Os06g12710 LOC_Os06g12810 LOC_Os06g12820 LOC_Os06g13150 LOC_Os06g13160 LOC_Os06g13340 LOC_Os06g13370 LOC_Os06g13600 LOC_Os06g14040 LOC_Os06g14080 LOC_Os06g14460 LOC_Os06g14490 LOC_Os06g14820 LOC_Os06g15620 LOC_Os06g15980 LOC_Os06g15995 LOC_Os06g16200 LOC_Os06g16280
LOC_Os06g16420 LOC_Os06g16530 LOC_Os06g16720 LOC_Os06g16790 LOC_Os06g16970 LOC_Os06g17130 LOC_Os06g17700 LOC_Os06g18010 LOC_Os06g18160 LOC_Os06g19340 LOC_Os06g19420 LOC_Os06g19550 LOC_Os06g19830 LOC_Os06g19880 LOC_Os06g19930 LOC_Os06g20460 LOC_Os06g20830 LOC_Os06g21030 LOC_Os06g21050 LOC_Os06g21059 LOC_Os06g21120 LOC_Os06g21150 LOC_Os06g21390 LOC_Os06g21420 LOC_Os06g21640
LOC_Os06g21830 LOC_Os06g22150 LOC_Os06g22240 LOC_Os06g22380 LOC_Os06g22420 LOC_Os06g22530 LOC_Os06g23150 LOC_Os06g23340 LOC_Os06g23630 LOC_Os06g23820 LOC_Os06g23910 LOC_Os06g23920 LOC_Os06g24160 LOC_Os06g24550 LOC_Os06g24580 LOC_Os06g24630 LOC_Os06g24640 LOC_Os06g25170 LOC_Os06g25280 LOC_Os06g25510 LOC_Os06g25910 LOC_Os06g25990 LOC_Os06g27630 LOC_Os06g27930 LOC_Os06g28260
LOC_Os06g28870 LOC_Os06g29380 LOC_Os06g29600 LOC_Os06g29620 LOC_Os06g29679 LOC_Os06g29760 LOC_Os06g30080 LOC_Os06g30350 LOC_Os06g30370 LOC_Os06g30500 LOC_Os06g30730 LOC_Os06g30880 LOC_Os06g31210 LOC_Os06g31520 LOC_Os06g31589 LOC_Os06g31600 LOC_Os06g31710 LOC_Os06g32870 LOC_Os06g32910 LOC_Os06g33110 LOC_Os06g33160 LOC_Os06g33759 LOC_Os06g33790 LOC_Os06g33950 LOC_Os06g34120
LOC_Os06g34360 LOC_Os06g34700 LOC_Os06g34710 LOC_Os06g34730 LOC_Os06g35460 LOC_Os06g35650 LOC_Os06g35760 LOC_Os06g35770 LOC_Os06g35830 LOC_Os06g36050 LOC_Os06g36070 LOC_Os06g36540 LOC_Os06g36600 LOC_Os06g37410 LOC_Os06g37660 LOC_Os06g37720 LOC_Os06g37840 LOC_Os06g38250 LOC_Os06g38420 LOC_Os06g38520 LOC_Os06g39820 LOC_Os06g39875 LOC_Os06g39880 LOC_Os06g40210 LOC_Os06g40260
LOC_Os06g40609 LOC_Os06g40910 LOC_Os06g41200 LOC_Os06g41410 LOC_Os06g41460 LOC_Os06g41790 LOC_Os06g41850 LOC_Os06g42000 LOC_Os06g42290 LOC_Os06g42460 LOC_Os06g42620 LOC_Os06g42700 LOC_Os06g42930 LOC_Os06g43560 LOC_Os06g43640 LOC_Os06g43680 LOC_Os06g43700 LOC_Os06g43770 LOC_Os06g43790 LOC_Os06g43970 LOC_Os06g44050 LOC_Os06g44100 LOC_Os06g44330 LOC_Os06g44450 LOC_Os06g44840
LOC_Os06g44980 LOC_Os06g45050 LOC_Os06g45090 LOC_Os06g45160 LOC_Os06g45350 LOC_Os06g45500 LOC_Os06g45520 LOC_Os06g45700 LOC_Os06g45840 LOC_Os06g46060 LOC_Os06g46065 LOC_Os06g46090 LOC_Os06g46160 LOC_Os06g46350 LOC_Os06g46530 LOC_Os06g46620 LOC_Os06g46730 LOC_Os06g46780 LOC_Os06g46870 LOC_Os06g47000 LOC_Os06g47380 LOC_Os06g47550 LOC_Os06g47810 LOC_Os06g47850 LOC_Os06g48360
LOC_Os06g48450 LOC_Os06g48470 LOC_Os06g48620 LOC_Os06g48850 LOC_Os06g49510 LOC_Os06g49890 LOC_Os06g50010 LOC_Os06g50040 LOC_Os06g50100 LOC_Os06g50140 LOC_Os06g50270 LOC_Os06g50520 LOC_Os06g50724 LOC_Os06g51100 LOC_Os06g51160 LOC_Os06g51360 LOC_Os07g01300 LOC_Os07g01340 LOC_Os07g01360 LOC_Os07g01570 LOC_Os07g01750 LOC_Os07g01760 LOC_Os07g01860 LOC_Os07g01930 LOC_Os07g01990
LOC_Os07g02000 LOC_Os07g02690 LOC_Os07g02900 LOC_Os07g02950 LOC_Os07g02960 LOC_Os07g04120 LOC_Os07g04200 LOC_Os07g04280 LOC_Os07g04490 LOC_Os07g04750 LOC_Os07g05250 LOC_Os07g05760 LOC_Os07g05880 LOC_Os07g05890 LOC_Os07g05920 LOC_Os07g06040 LOC_Os07g06090 LOC_Os07g06274 LOC_Os07g06620 LOC_Os07g06740 LOC_Os07g06760 LOC_Os07g07060 LOC_Os07g07250 LOC_Os07g07270 LOC_Os07g07680
LOC_Os07g07840 LOC_Os07g07960 LOC_Os07g08030 LOC_Os07g08300 LOC_Os07g08510 LOC_Os07g09010 LOC_Os07g09384 LOC_Os07g09560 LOC_Os07g09740 LOC_Os07g09770 LOC_Os07g09940 LOC_Os07g10430 LOC_Os07g10570 LOC_Os07g10700 LOC_Os07g10770 LOC_Os07g10810 LOC_Os07g11000 LOC_Os07g11030 LOC_Os07g11310 LOC_Os07g11460 LOC_Os07g11720 LOC_Os07g11800 LOC_Os07g13140 LOC_Os07g13450 LOC_Os07g13590
LOC_Os07g13680 LOC_Os07g13790 LOC_Os07g14100 LOC_Os07g14700 LOC_Os07g14850 LOC_Os07g14900 LOC_Os07g15000 LOC_Os07g15010 LOC_Os07g15100 LOC_Os07g15240 LOC_Os07g15450 LOC_Os07g15850 LOC_Os07g15890 LOC_Os07g15920 LOC_Os07g16250 LOC_Os07g16480 LOC_Os07g16570 LOC_Os07g16700 LOC_Os07g16990 LOC_Os07g17140 LOC_Os07g17250 LOC_Os07g17340 LOC_Os07g17510 LOC_Os07g17600 LOC_Os07g17820
LOC_Os07g17950 LOC_Os07g18090 LOC_Os07g18210 LOC_Os07g18560 LOC_Os07g18820 LOC_Os07g19050 LOC_Os07g19140 LOC_Os07g19444 LOC_Os07g19470 LOC_Os07g19540 LOC_Os07g20460 LOC_Os07g20530 LOC_Os07g20560 LOC_Os07g20900 LOC_Os07g22850 LOC_Os07g22960 LOC_Os07g23520 LOC_Os07g23610 LOC_Os07g23970 LOC_Os07g24420 LOC_Os07g25090 LOC_Os07g25680 LOC_Os07g25760 LOC_Os07g25800 LOC_Os07g26110
LOC_Os07g26300 LOC_Os07g26700 LOC_Os07g26710 LOC_Os07g26760 LOC_Os07g26860 LOC_Os07g27020 LOC_Os07g27210 LOC_Os07g27220 LOC_Os07g27834 LOC_Os07g27850 LOC_Os07g27960 LOC_Os07g28020 LOC_Os07g28400 LOC_Os07g28880 LOC_Os07g29160 LOC_Os07g29180 LOC_Os07g29240 LOC_Os07g29360 LOC_Os07g29730 LOC_Os07g29880 LOC_Os07g30580 LOC_Os07g31150 LOC_Os07g31500 LOC_Os07g31590 LOC_Os07g32120
LOC_Os07g32420 LOC_Os07g32600 LOC_Os07g33280 LOC_Os07g33470 LOC_Os07g33580 LOC_Os07g34710 LOC_Os07g35490 LOC_Os07g36140 LOC_Os07g36220 LOC_Os07g36270 LOC_Os07g36370 LOC_Os07g36450 LOC_Os07g36660 LOC_Os07g36690 LOC_Os07g37156 LOC_Os07g37240 LOC_Os07g37330 LOC_Os07g37470 LOC_Os07g37990 LOC_Os07g38100 LOC_Os07g38260 LOC_Os07g38360 LOC_Os07g38630 LOC_Os07g39000 LOC_Os07g39070
LOC_Os07g39410 LOC_Os07g39440 LOC_Os07g39460 LOC_Os07g39480 LOC_Os07g39510 LOC_Os07g39660 LOC_Os07g39670 LOC_Os07g39680 LOC_Os07g39690 LOC_Os07g39800 LOC_Os07g39860 LOC_Os07g39900 LOC_Os07g40110 LOC_Os07g40120 LOC_Os07g40480 LOC_Os07g40850 LOC_Os07g40870 LOC_Os07g40930 LOC_Os07g41320 LOC_Os07g41600 LOC_Os07g41620 LOC_Os07g41630 LOC_Os07g41810 LOC_Os07g42170 LOC_Os07g42380
LOC_Os07g42395 LOC_Os07g42410 LOC_Os07g42580 LOC_Os07g42590 LOC_Os07g42960 LOC_Os07g43140 LOC_Os07g43580 LOC_Os07g43630 LOC_Os07g44090 LOC_Os07g44140 LOC_Os07g44350 LOC_Os07g44440 LOC_Os07g44670 LOC_Os07g45120 LOC_Os07g45330 LOC_Os07g45650 LOC_Os07g45680 LOC_Os07g46240 LOC_Os07g46270 LOC_Os07g46490 LOC_Os07g46690 LOC_Os07g46790 LOC_Os07g46800 LOC_Os07g47080 LOC_Os07g47210
LOC_Os07g47240 LOC_Os07g47270 LOC_Os07g47480 LOC_Os07g47530 LOC_Os07g47740 LOC_Os07g48320 LOC_Os07g48440 LOC_Os07g48910 LOC_Os07g49120 LOC_Os08g01260 LOC_Os08g02050 LOC_Os08g02210 LOC_Os08g02260 LOC_Os08g02540 LOC_Os08g02580 LOC_Os08g02800 LOC_Os08g02820 LOC_Os08g02840 LOC_Os08g03220 LOC_Os08g03400 LOC_Os08g03410 LOC_Os08g03780 LOC_Os08g03840 LOC_Os08g03900 LOC_Os08g04360
LOC_Os08g04370 LOC_Os08g04390 LOC_Os08g04540 LOC_Os08g04560 LOC_Os08g04670 LOC_Os08g04850 LOC_Os08g04870 LOC_Os08g05090 LOC_Os08g05120 LOC_Os08g05150 LOC_Os08g05180 LOC_Os08g05430 LOC_Os08g05440 LOC_Os08g05510 LOC_Os08g05930 LOC_Os08g06100 LOC_Os08g06800 LOC_Os08g06850 LOC_Os08g06860 LOC_Os08g06940 LOC_Os08g07220 LOC_Os08g07270 LOC_Os08g07900 LOC_Os08g08220 LOC_Os08g08310
LOC_Os08g08380 LOC_Os08g08510 LOC_Os08g08610 LOC_Os08g08840 LOC_Os08g09200 LOC_Os08g09240 LOC_Os08g09640 LOC_Os08g09750 LOC_Os08g10040 LOC_Os08g10060 LOC_Os08g10304 LOC_Os08g10770 LOC_Os08g11430 LOC_Os08g11570 LOC_Os08g11760 LOC_Os08g11850 LOC_Os08g12000 LOC_Os08g12390 LOC_Os08g12830 LOC_Os08g13100 LOC_Os08g13300 LOC_Os08g13330 LOC_Os08g13340 LOC_Os08g13450 LOC_Os08g13620
LOC_Os08g13750 LOC_Os08g14090 LOC_Os08g14340 LOC_Os08g14380 LOC_Os08g14640 LOC_Os08g15040 LOC_Os08g15300 LOC_Os08g15500 LOC_Os08g15570 LOC_Os08g15590 LOC_Os08g15840 LOC_Os08g16010 LOC_Os08g16090 LOC_Os08g16130 LOC_Os08g16990 LOC_Os08g17410 LOC_Os08g17870 LOC_Os08g19100 LOC_Os08g19260 LOC_Os08g20470 LOC_Os08g20486 LOC_Os08g20770 LOC_Os08g21050 LOC_Os08g21690 LOC_Os08g21849
LOC_Os08g21930 LOC_Os08g22016 LOC_Os08g22550 LOC_Os08g22610 LOC_Os08g22620 LOC_Os08g22680 LOC_Os08g23160 LOC_Os08g23400 LOC_Os08g23730 LOC_Os08g24150 LOC_Os08g24200 LOC_Os08g24270 LOC_Os08g24300 LOC_Os08g24310 LOC_Os08g24740 LOC_Os08g24790 LOC_Os08g24990 LOC_Os08g25140 LOC_Os08g25370 LOC_Os08g25624 LOC_Os08g26280 LOC_Os08g26350 LOC_Os08g26400 LOC_Os08g26840 LOC_Os08g26860
LOC_Os08g26910 LOC_Os08g27110 LOC_Os08g27280 LOC_Os08g27530 LOC_Os08g27740 LOC_Os08g27810 LOC_Os08g28050 LOC_Os08g28180 LOC_Os08g28410 LOC_Os08g28420 LOC_Os08g28784 LOC_Os08g28990 LOC_Os08g29260 LOC_Os08g29580 LOC_Os08g29930 LOC_Os08g30620 LOC_Os08g30780 LOC_Os08g30870 LOC_Os08g31080 LOC_Os08g31110 LOC_Os08g31200 LOC_Os08g31569 LOC_Os08g32390 LOC_Os08g32450 LOC_Os08g32520
LOC_Os08g32940 LOC_Os08g33330 LOC_Os08g33420 LOC_Os08g33430 LOC_Os08g33550 LOC_Os08g33740 LOC_Os08g34160 LOC_Os08g34180 LOC_Os08g34310 LOC_Os08g34550 LOC_Os08g34680 LOC_Os08g34720 LOC_Os08g34790 LOC_Os08g34840 LOC_Os08g35150 LOC_Os08g36390 LOC_Os08g36410 LOC_Os08g37090 LOC_Os08g37120 LOC_Os08g37530 LOC_Os08g37800 LOC_Os08g38160 LOC_Os08g38190 LOC_Os08g38340 LOC_Os08g38420
LOC_Os08g38820 LOC_Os08g38830 LOC_Os08g39040 LOC_Os08g39090 LOC_Os08g39100 LOC_Os08g39380 LOC_Os08g39450 LOC_Os08g40090 LOC_Os08g40190 LOC_Os08g40350 LOC_Os08g40370 LOC_Os08g40940 LOC_Os08g41100 LOC_Os08g41290 LOC_Os08g41300 LOC_Os08g41400 LOC_Os08g41540 LOC_Os08g41710 LOC_Os08g41900 LOC_Os08g41980 LOC_Os08g41990 LOC_Os08g42480 LOC_Os08g42530 LOC_Os08g42720 LOC_Os08g42800
LOC_Os08g43140 LOC_Os08g43270 LOC_Os08g43400 LOC_Os08g44210 LOC_Os08g44310 LOC_Os08g44340 LOC_Os08g45050 LOC_Os08g45070 LOC_Os08g45130 LOC_Os08g45140 LOC_Os08g45170 LOC_Os09g01230 LOC_Os09g01300 LOC_Os09g01560 LOC_Os09g01850 LOC_Os09g02120 LOC_Os09g02260 LOC_Os09g02380 LOC_Os09g02530 LOC_Os09g02580 LOC_Os09g02870 LOC_Os09g03090 LOC_Os09g03350 LOC_Os09g03390 LOC_Os09g03430
LOC_Os09g03440 LOC_Os09g03490 LOC_Os09g03600 LOC_Os09g04780 LOC_Os09g04960 LOC_Os09g06270 LOC_Os09g06280 LOC_Os09g07330 LOC_Os09g07580 LOC_Os09g08130 LOC_Os09g08440 LOC_Os09g08490 LOC_Os09g08510 LOC_Os09g08650 LOC_Os09g09240 LOC_Os09g09390 LOC_Os09g09580 LOC_Os09g09680 LOC_Os09g09710 LOC_Os09g09960 LOC_Os09g09980 LOC_Os09g10960 LOC_Os09g11100 LOC_Os09g11390 LOC_Os09g11620
LOC_Os09g12500 LOC_Os09g12810 LOC_Os09g13210 LOC_Os09g13490 LOC_Os09g14050 LOC_Os09g14170 LOC_Os09g14320 LOC_Os09g14540 LOC_Os09g15120 LOC_Os09g15350 LOC_Os09g16250 LOC_Os09g16390 LOC_Os09g16560 LOC_Os09g16660 LOC_Os09g16750 LOC_Os09g16850 LOC_Os09g16920 LOC_Os09g17180 LOC_Os09g17670 LOC_Os09g18580 LOC_Os09g19274 LOC_Os09g19700 LOC_Os09g19710 LOC_Os09g19950 LOC_Os09g20024
LOC_Os09g20640 LOC_Os09g20880 LOC_Os09g21080 LOC_Os09g21200 LOC_Os09g21210 LOC_Os09g21550 LOC_Os09g21610 LOC_Os09g21780 LOC_Os09g21850 LOC_Os09g22110 LOC_Os09g23200 LOC_Os09g23480 LOC_Os09g23500 LOC_Os09g23740 LOC_Os09g24580 LOC_Os09g24710 LOC_Os09g24720 LOC_Os09g24800 LOC_Os09g25240 LOC_Os09g25570 LOC_Os09g26040 LOC_Os09g26310 LOC_Os09g26930 LOC_Os09g27130 LOC_Os09g27640
LOC_Os09g27760 LOC_Os09g28040 LOC_Os09g28320 LOC_Os09g28480 LOC_Os09g28550 LOC_Os09g28580 LOC_Os09g29370 LOC_Os09g29820 LOC_Os09g29840 LOC_Os09g30060 LOC_Os09g30340 LOC_Os09g31170 LOC_Os09g31940 LOC_Os09g32640 LOC_Os09g32740 LOC_Os09g32810 LOC_Os09g33450 LOC_Os09g33470 LOC_Os09g33500 LOC_Os09g33670 LOC_Os09g33900 LOC_Os09g33940 LOC_Os09g34320 LOC_Os09g35710 LOC_Os09g35910
LOC_Os09g35960 LOC_Os09g36200 LOC_Os09g36350 LOC_Os09g36730 LOC_Os09g36800 LOC_Os09g37012 LOC_Os09g37080 LOC_Os09g37250 LOC_Os09g37369 LOC_Os09g37495 LOC_Os09g37550 LOC_Os09g37580 LOC_Os09g37620 LOC_Os09g37760 LOC_Os09g38040 LOC_Os09g38300 LOC_Os09g38500 LOC_Os09g38710 LOC_Os09g39770 LOC_Os10g01110 LOC_Os10g01150 LOC_Os10g01520 LOC_Os10g01820 LOC_Os10g02500 LOC_Os10g03250
LOC_Os10g03390 LOC_Os10g03780 LOC_Os10g04090 LOC_Os10g04590 LOC_Os10g04860 LOC_Os10g04890 LOC_Os10g05280 LOC_Os10g05730 LOC_Os10g05810 LOC_Os10g05900 LOC_Os10g06030 LOC_Os10g06090 LOC_Os10g06650 LOC_Os10g07290 LOC_Os10g07300 LOC_Os10g07400 LOC_Os10g07556 LOC_Os10g08002 LOC_Os10g08170 LOC_Os10g08580 LOC_Os10g08702 LOC_Os10g08930 LOC_Os10g09670 LOC_Os10g09684 LOC_Os10g09870
LOC_Os10g09940 LOC_Os10g10000 LOC_Os10g10050 LOC_Os10g10420 LOC_Os10g10490 LOC_Os10g10510 LOC_Os10g10600 LOC_Os10g10810 LOC_Os10g11702 LOC_Os10g12610 LOC_Os10g13400 LOC_Os10g13660 LOC_Os10g13740 LOC_Os10g13830 LOC_Os10g14280 LOC_Os10g15030 LOC_Os10g15050 LOC_Os10g16760 LOC_Os10g16770 LOC_Os10g16790 LOC_Os10g16974 LOC_Os10g17220 LOC_Os10g17250 LOC_Os10g17690 LOC_Os10g17830
LOC_Os10g18580 LOC_Os10g18650 LOC_Os10g18790 LOC_Os10g18930 LOC_Os10g19130 LOC_Os10g19314 LOC_Os10g20230 LOC_Os10g20330 LOC_Os10g20440 LOC_Os10g20500 LOC_Os10g20570 LOC_Os10g20700 LOC_Os10g21160 LOC_Os10g21360 LOC_Os10g21540 LOC_Os10g21690 LOC_Os10g22030 LOC_Os10g22039 LOC_Os10g22100 LOC_Os10g22240 LOC_Os10g22880 LOC_Os10g24150 LOC_Os10g24360 LOC_Os10g24540 LOC_Os10g24920
LOC_Os10g25160 LOC_Os10g25170 LOC_Os10g25330 LOC_Os10g25720 LOC_Os10g25890 LOC_Os10g26370 LOC_Os10g26550 LOC_Os10g26630 LOC_Os10g27330 LOC_Os10g27440 LOC_Os10g28310 LOC_Os10g28420 LOC_Os10g28440 LOC_Os10g28510 LOC_Os10g28520 LOC_Os10g28540 LOC_Os10g29050 LOC_Os10g29180 LOC_Os10g29620 LOC_Os10g30240 LOC_Os10g30280 LOC_Os10g30290 LOC_Os10g30300 LOC_Os10g30330 LOC_Os10g30760
LOC_Os10g30910 LOC_Os10g31180 LOC_Os10g31300 LOC_Os10g31400 LOC_Os10g31530 LOC_Os10g31590 LOC_Os10g31630 LOC_Os10g31740 LOC_Os10g32050 LOC_Os10g32170 LOC_Os10g32830 LOC_Os10g32980 LOC_Os10g33010 LOC_Os10g33650 LOC_Os10g33670 LOC_Os10g34120 LOC_Os10g34140 LOC_Os10g34470 LOC_Os10g34710 LOC_Os10g35040 LOC_Os10g35060 LOC_Os10g35150 LOC_Os10g35220 LOC_Os10g35444 LOC_Os10g35750
LOC_Os10g36460 LOC_Os10g36860 LOC_Os10g37520 LOC_Os10g37560 LOC_Os10g37720 LOC_Os10g37840 LOC_Os10g37990 LOC_Os10g38000 LOC_Os10g38360 LOC_Os10g38470 LOC_Os10g38860 LOC_Os10g38970 LOC_Os10g39230 LOC_Os10g39940 LOC_Os10g40060 LOC_Os10g40070 LOC_Os10g40090 LOC_Os10g40150 LOC_Os10g40430 LOC_Os10g40680 LOC_Os10g41030 LOC_Os10g41180 LOC_Os10g41390 LOC_Os10g41460 LOC_Os10g41800
LOC_Os10g42190 LOC_Os10g42700 LOC_Os10g42830 LOC_Os10g42999 LOC_Os11g01550 LOC_Os11g02330 LOC_Os11g03590 LOC_Os11g05350 LOC_Os11g05850 LOC_Os11g05950 LOC_Os11g06030 LOC_Os11g06150 LOC_Os11g07225 LOC_Os11g07400 LOC_Os11g07670 LOC_Os11g07680 LOC_Os11g07730 LOC_Os11g07810 LOC_Os11g07890 LOC_Os11g08100 LOC_Os11g08490 LOC_Os11g08500 LOC_Os11g08790 LOC_Os11g08830 LOC_Os11g08918
LOC_Os11g08970 LOC_Os11g09180 LOC_Os11g10010 LOC_Os11g10100 LOC_Os11g10850 LOC_Os11g10870 LOC_Os11g11200 LOC_Os11g11300 LOC_Os11g11710 LOC_Os11g11800 LOC_Os11g11980 LOC_Os11g12060 LOC_Os11g12100 LOC_Os11g12130 LOC_Os11g12250 LOC_Os11g12280 LOC_Os11g12580 LOC_Os11g13510 LOC_Os11g13710 LOC_Os11g13730 LOC_Os11g13870 LOC_Os11g14220 LOC_Os11g14240 LOC_Os11g14460 LOC_Os11g14730
LOC_Os11g15090 LOC_Os11g15140 LOC_Os11g15310 LOC_Os11g15360 LOC_Os11g15370 LOC_Os11g15690 LOC_Os11g16500 LOC_Os11g17740 LOC_Os11g18000 LOC_Os11g18194 LOC_Os11g18270 LOC_Os11g18660 LOC_Os11g18740 LOC_Os11g18900 LOC_Os11g19450 LOC_Os11g19590 LOC_Os11g19830 LOC_Os11g20210 LOC_Os11g21950 LOC_Os11g21990 LOC_Os11g22420 LOC_Os11g22630 LOC_Os11g22650 LOC_Os11g23140 LOC_Os11g23210
LOC_Os11g23940 LOC_Os11g24070 LOC_Os11g24320 LOC_Os11g24520 LOC_Os11g24870 LOC_Os11g24980 LOC_Os11g25050 LOC_Os11g25880 LOC_Os11g26040 LOC_Os11g26480 LOC_Os11g26500 LOC_Os11g26700 LOC_Os11g26795 LOC_Os11g26850 LOC_Os11g26860 LOC_Os11g27010 LOC_Os11g27140 LOC_Os11g27620 LOC_Os11g27850 LOC_Os11g28280 LOC_Os11g28700 LOC_Os11g28730 LOC_Os11g28900 LOC_Os11g28980 LOC_Os11g29610
LOC_Os11g29720 LOC_Os11g30552 LOC_Os11g32150 LOC_Os11g32320 LOC_Os11g32460 LOC_Os11g32510 LOC_Os11g32550 LOC_Os11g32740 LOC_Os11g32980 LOC_Os11g33070 LOC_Os11g33220 LOC_Os11g34050 LOC_Os11g34390 LOC_Os11g34440 LOC_Os11g34460 LOC_Os11g34780 LOC_Os11g35400 LOC_Os11g35762 LOC_Os11g35940 LOC_Os11g36430 LOC_Os11g36810 LOC_Os11g37010 LOC_Os11g37100 LOC_Os11g37200 LOC_Os11g38080
LOC_Os11g38750 LOC_Os11g38810 LOC_Os11g38930 LOC_Os11g39110 LOC_Os11g40310 LOC_Os11g40380 LOC_Os11g40610 LOC_Os11g40650 LOC_Os11g40960 LOC_Os11g40970 LOC_Os11g41560 LOC_Os11g41630 LOC_Os11g41760 LOC_Os11g42160 LOC_Os11g42250 LOC_Os11g42320 LOC_Os11g43430 LOC_Os11g43610 LOC_Os11g43620 LOC_Os11g44070 LOC_Os11g44084 LOC_Os11g44260 LOC_Os11g44430 LOC_Os11g44810 LOC_Os11g44890
LOC_Os11g45470 LOC_Os11g45690 LOC_Os11g45840 LOC_Os11g46180 LOC_Os11g46210 LOC_Os11g46820 LOC_Os11g47120 LOC_Os11g47449 LOC_Os11g47780 LOC_Os11g48050 LOC_Os12g01530 LOC_Os12g01550 LOC_Os12g01640 LOC_Os12g01760 LOC_Os12g01870 LOC_Os12g02290 LOC_Os12g02440 LOC_Os12g02610 LOC_Os12g02770 LOC_Os12g02830 LOC_Os12g03080 LOC_Os12g03660 LOC_Os12g03750 LOC_Os12g04000 LOC_Os12g04460
LOC_Os12g05030 LOC_Os12g05060 LOC_Os12g05715 LOC_Os12g06490 LOC_Os12g06790 LOC_Os12g06830 LOC_Os12g07120 LOC_Os12g07600 LOC_Os12g07650 LOC_Os12g07860 LOC_Os12g07880 LOC_Os12g07950 LOC_Os12g08620 LOC_Os12g08950 LOC_Os12g08980 LOC_Os12g09490 LOC_Os12g09600 LOC_Os12g09860 LOC_Os12g10050 LOC_Os12g10290 LOC_Os12g10480 LOC_Os12g10530 LOC_Os12g11110 LOC_Os12g11150 LOC_Os12g11250
LOC_Os12g11380 LOC_Os12g11450 LOC_Os12g11460 LOC_Os12g11560 LOC_Os12g11630 LOC_Os12g11810 LOC_Os12g11970 LOC_Os12g12170 LOC_Os12g12730 LOC_Os12g12765 LOC_Os12g12860 LOC_Os12g12910 LOC_Os12g13020 LOC_Os12g13030 LOC_Os12g13320 LOC_Os12g13450 LOC_Os12g13460 LOC_Os12g13540 LOC_Os12g14260 LOC_Os12g14590 LOC_Os12g14670 LOC_Os12g14900 LOC_Os12g15140 LOC_Os12g15330 LOC_Os12g15390
LOC_Os12g15650 LOC_Os12g15960 LOC_Os12g16050 LOC_Os12g16530 LOC_Os12g16710 LOC_Os12g16790 LOC_Os12g16800 LOC_Os12g16860 LOC_Os12g17450 LOC_Os12g17520 LOC_Os12g17740 LOC_Os12g17980 LOC_Os12g18060 LOC_Os12g18200 LOC_Os12g18630 LOC_Os12g18650 LOC_Os12g18729 LOC_Os12g19700 LOC_Os12g20060 LOC_Os12g20210 LOC_Os12g20450 LOC_Os12g21750 LOC_Os12g22020 LOC_Os12g22070 LOC_Os12g22330
LOC_Os12g22650 LOC_Os12g22680 LOC_Os12g22820 LOC_Os12g22890 LOC_Os12g22900 LOC_Os12g23190 LOC_Os12g23230 LOC_Os12g23450 LOC_Os12g23520 LOC_Os12g23700 LOC_Os12g23920 LOC_Os12g24170 LOC_Os12g24430 LOC_Os12g24810 LOC_Os12g25070 LOC_Os12g25140 LOC_Os12g25240 LOC_Os12g25520 LOC_Os12g26060 LOC_Os12g26160 LOC_Os12g26270 LOC_Os12g26430 LOC_Os12g26444 LOC_Os12g26520 LOC_Os12g26540
LOC_Os12g26610 LOC_Os12g26780 LOC_Os12g26840 LOC_Os12g26860 LOC_Os12g27710 LOC_Os12g28150 LOC_Os12g28190 LOC_Os12g28550 LOC_Os12g28780 LOC_Os12g28840 LOC_Os12g28970 LOC_Os12g29000 LOC_Os12g29150 LOC_Os12g29520 LOC_Os12g29560 LOC_Os12g29610 LOC_Os12g29650 LOC_Os12g29660 LOC_Os12g29670 LOC_Os12g29719 LOC_Os12g29740 LOC_Os12g29980 LOC_Os12g30250 LOC_Os12g30400 LOC_Os12g30430
LOC_Os12g30650 LOC_Os12g30850 LOC_Os12g30880 LOC_Os12g31020 LOC_Os12g31190 LOC_Os12g31200 LOC_Os12g31250 LOC_Os12g31260 LOC_Os12g31440 LOC_Os12g31540 LOC_Os12g32160 LOC_Os12g32380 LOC_Os12g32730 LOC_Os12g32920 LOC_Os12g33330 LOC_Os12g33910 LOC_Os12g33920 LOC_Os12g34260 LOC_Os12g34560 LOC_Os12g34580 LOC_Os12g34590 LOC_Os12g34730 LOC_Os12g34874 LOC_Os12g34900 LOC_Os12g35650
LOC_Os12g35790 LOC_Os12g36070 LOC_Os12g36640 LOC_Os12g36920 LOC_Os12g37200 LOC_Os12g37340 LOC_Os12g37360 LOC_Os12g37710 LOC_Os12g38150 LOC_Os12g38680 LOC_Os12g38790 LOC_Os12g38830 LOC_Os12g38870 LOC_Os12g38960 LOC_Os12g39610 LOC_Os12g39860 LOC_Os12g40010 LOC_Os12g40090 LOC_Os12g40120 LOC_Os12g40390 LOC_Os12g40460 LOC_Os12g41020 LOC_Os12g41250 LOC_Os12g41500 LOC_Os12g41690
LOC_Os12g41956 LOC_Os12g42310 LOC_Os12g42370 LOC_Os12g42650 LOC_Os12g42730 LOC_Os12g42820 LOC_Os12g42830 LOC_Os12g42884 LOC_Os12g43230 LOC_Os12g43290 LOC_Os12g43300 LOC_Os12g43390 LOC_Os12g43480 LOC_Os12g44040 LOC_Os12g44230 PHT4;2 PHT4;7 PP2C53 wsl3
